MapMan bin: Enzyme classification > EC_6 ligases
Species: Carpinus fangiana
Database: MapMan bin assignment (PLAZA 5.0)
Identifier: 50.6
Parent bin: Enzyme classification
Child terms with annotated genes: Enzyme classification > EC_6 ligases > EC_6.1 ligase forming carbon-oxygen bond (2); Enzyme classification > EC_6 ligases > EC_6.2 ligase forming carbon-sulfur bond (4); Enzyme classification > EC_6 ligases > EC_6.3 ligase forming carbon-nitrogen bond (3); Enzyme classification > EC_6 ligases > EC_6.4 ligase forming carbon-carbon bond (1); Enzyme classification > EC_6 ligases > EC_6.5 ligase forming phosphoric ester bond (1)

Enzyme classification > EC_6 ligases > EC_6.1 ligase forming carbon-oxygen bond (2):
- Cfa025226
- Cfa025854

Enzyme classification > EC_6 ligases > EC_6.2 ligase forming carbon-sulfur bond (4):
Cfa025469, Cfa005757, Cfa004961, Cfa024763

Enzyme classification > EC_6 ligases > EC_6.3 ligase forming carbon-nitrogen bond (3):
- Cfa007910
- Cfa025630
- Cfa025741

Enzyme classification > EC_6 ligases > EC_6.4 ligase forming carbon-carbon bond (1):
- Cfa026881

Enzyme classification > EC_6 ligases > EC_6.5 ligase forming phosphoric ester bond (1):
Cfa026573
